DNA damage response > nucleotide excision repair (NER) > damage recognition > regulatory CUL4-based E3 ubiquitin ligase modules
Solanum tuberosum, MapMan bin assignment (Mercator4 v7, UniTato)

Identifier: 13.7.1.3
Parent bin: DNA damage response > nucleotide excision repair (NER) > damage recognition
Child terms with annotated genes: 13 > 7 > 1 > 3 > 1 (1); DNA damage response > nucleotide excision repair (NER) > damage recognition > regulatory CUL4-based E3 ubiquitin ligase modules > substrate adaptor component *(DDB2) (1); DNA damage response > nucleotide excision repair (NER) > damage recognition > regulatory CUL4-based E3 ubiquitin ligase modules > substrate adaptor component *(CSA1/2) (1)

13 > 7 > 1 > 3 > 1 (1):
Soltu.DM.02G002650

DNA damage response > nucleotide excision repair (NER) > damage recognition > regulatory CUL4-based E3 ubiquitin ligase modules > substrate adaptor component *(DDB2) (1):
- Soltu.DM.09G013590

DNA damage response > nucleotide excision repair (NER) > damage recognition > regulatory CUL4-based E3 ubiquitin ligase modules > substrate adaptor component *(CSA1/2) (1):
- Soltu.DM.12G006220
